754.3 (emmamglass/PATHGENN): Biotin metabolism
Organism: Pasteurella dagmatis
7 reactions and 10 genes.
The model file names no subsystems; reactions are grouped by the subsystem or pathway that their identifiers have in BiGG, VMH, KEGG or MetaCyc, so a group may be only a fragment of its pathway.
Gene identifiers with a prefix, such as sgl:SG1466, appear to be sequence matches in KEGG and can belong to other species.

1. 6-Carboxyhexanoyl-Coa:L-Alanine C-Carboxyhexanoyltransferase (Decarboxylating), EC 2.3.1.47
   Pimeloyl-CoA + L-Alanine + H+ ⇌ 8-Amino-7-oxononanoate + CoA + CO2  (cytosol)
   Genes: pdag:4362423_00059

2. 7,8-diaminonanoate transaminase, EC 2.6.1.62
   8-Amino-7-oxononanoate + S-Adenosyl-L-methionine ⇌ 7-8-Diaminononanoate + S-Adenosyl-4-methylthio-2-oxobutanoate  (cytosol)
   Genes: pdag:4362423_00058

3. 7,8-Diaminononanoate:carbon-dioxide cyclo-ligase, EC 6.3.3.3
   ATP + CO2 + 7-8-Diaminononanoate → Dethiobiotin + ADP + Phosphate + 3 H+  (cytosol)
   Genes: pdag:4362423_00778 or pdag:4362423_00062 or sgl:SG1466

4. S-Adenosyl-L-Methionine:Malonyl-Coa O-Methyltransferase, EC 2.1.1.197
   S-Adenosyl-L-methionine + Malonyl-CoA ⇌ Malonyl-CoA methyl ester + S-Adenosyl-homocysteine  (cytosol)
   Genes: pdag:4362423_00061 or xom:XOO2838 or cbn:CbC4_0593

5. Biotin:CoA ligase (AMP-forming), EC 6.2.1.11, 6.3.4.10, 6.3.4.11
   BIOT + ATP → Biotinyl-5-AMP + PPi  (cytosol)
   Genes: pdag:4362423_00277

6. Biotinyl-5'-AMP:apo-[carboxylase] ligase (AMP-forming), EC 6.3.4.10, 6.3.4.11, 6.3.4.15
   Apo-[carboxylase] + Biotinyl-5-AMP ⇌ AMP + 2 H+ + Holo-[carboxylase]  (cytosol)
   Genes: pdag:4362423_00277

7. Pimelyl-[Acyl-Carrier Protein] Methyl Ester Hydrolase, EC 3.1.1.85
   O-[S-(6-methoxycarbonylhexanoyl)pantetheine-4'-phosphoryl]-L-serine(1-) residue + H2O ⇌ 7-Hydroxy-7-oxoheptanoyl-[acyl-carrier protein] + Methanol  (cytosol)
   Genes: pdag:4362423_00060